# Slc4a7
Organism: Rattus norvegicus (translated from human by orthology)
Evidence: text mining, prediction, high-throughput screens or automatic expansion of pathway diagrams; not curated as such by hand
Identifier: Q9R1N3
Protein name: Sodium bicarbonate cotransporter 3

Text-mined or predicted regulation:
- Transcription factors without a cited paper, each regulates transcription of Slc4a7: A0A8I5ZMQ8, A6IHU9, Egr1, Ets1, Fos, Foxa1, Spi1, Tfap2c [PAZAR, DoRothEA confidence D]; A0A8I6ASJ8 [ARACNe-GTEx, ReMap, DoRothEA confidence C]; Runx1 [ARACNe-GTEx, PAZAR, DoRothEA confidence D]